Glycine biosynthesis in Raineyella antarctica

Class: Amino-acid biosynthesis. Proteins placed by automatic annotation (unreviewed entries).

Sub-pathway: glycine from L-serine
Step 1 of 1: glycine hydroxymethyltransferase (EC 2.1.2.1). Genes: glyA (GA0111570_10270, A0A1G6GE99), glyA (GA0111570_10959, A0A1G6HEM9)
  (6R)-5,10-methylene-5,6,7,8-tetrahydrofolate + glycine + H2O = (6S)-5,6,7,8-tetrahydrofolate + L-serine [RHEA:15481]
